A KEGG organism pathway
Organism: Vreelandella sulfidaeris (Prokaryotes > Bacteria > other Gammaproteobacteria > Vreelandella)
Genes are placed on KEGG's reference pathway by orthology. The organism may not use every step.

Reaction sequence 1 (genes listed for only part of it):
1. 5-Phospho-alpha-D-ribose 1-diphosphate <=> 1-(5-Phospho-D-ribosyl)-ATP. 1-(5-Phospho-D-ribosyl)-ATP + Diphosphate <=> ATP + 5-Phospho-alpha-D-ribose 1-diphosphate (R01071, EC 2.4.2.17). Catalysed by ATP phosphoribosyltransferase: hisG (HSBAA_24320); ATP phosphoribosyltransferase regulatory subunit: hisZ (HSBAA_23650).
2. 1-(5-Phospho-D-ribosyl)-ATP => Phosphoribosyl-AMP. 1-(5-Phospho-D-ribosyl)-ATP + H2O <=> Phosphoribosyl-AMP + Diphosphate (R04035, EC 3.6.1.31). Catalysed by phosphoribosyl-ATP pyrophosphohydrolase: HSBAA_53530.
3. Phosphoribosyl-AMP => 5-(5-Phospho-D-ribosylaminoformimino)-1-(5-phosphoribosyl)-imidazole-4-carboxamide. Phosphoribosyl-AMP + H2O <=> 5-(5-Phospho-D-ribosylaminoformimino)-1-(5-phosphoribosyl)-imidazole-4-carboxamide (R04037, EC 3.5.4.19). Catalysed by phosphoribosyl-AMP cyclohydrolase: hisI (HSBAA_32680).
4. 5-(5-Phospho-D-ribosylaminoformimino)-1-(5-phosphoribosyl)-imidazole-4-carboxamide <=> N-(5'-Phospho-D-1'-ribulosylformimino)-5-amino-1-(5''-phospho-D-ribosyl)-4-imidazolecarboxamide (R04640, EC 5.3.1.16). Catalysed by phosphoribosylformimino-5-aminoimidazole carboxamide ribotide isomerase: HSBAA_54880.
5. N-(5'-Phospho-D-1'-ribulosylformimino)-5-amino-1-(5''-phospho-D-ribosyl)-4-imidazolecarboxamide => D-erythro-1-(Imidazol-4-yl)glycerol 3-phosphate. N-(5'-Phospho-D-1'-ribulosylformimino)-5-amino-1-(5''-phospho-D-ribosyl)-4-imidazolecarboxamide + L-Glutamine <=> D-erythro-1-(Imidazol-4-yl)glycerol 3-phosphate + 1-(5'-Phosphoribosyl)-5-amino-4-imidazolecarboxamide + L-Glutamate (R04558, EC 4.3.2.10). Catalysed by imidazole glycerol-phosphate synthase subunit HisF: hisF (HSBAA_54890); imidazole glycerol-phosphate synthase subunit HisH: hisH (HSBAA_54860).
6. D-erythro-1-(Imidazol-4-yl)glycerol 3-phosphate => 3-(Imidazol-4-yl)-2-oxopropyl phosphate. D-erythro-1-(Imidazol-4-yl)glycerol 3-phosphate <=> 3-(Imidazol-4-yl)-2-oxopropyl phosphate + H2O (R03457, EC 4.2.1.19). Catalysed by imidazoleglycerol-phosphate dehydratase: hisB (HSBAA_54850).
7. 3-(Imidazol-4-yl)-2-oxopropyl phosphate <=> L-Histidinol phosphate. L-Histidinol phosphate + 2-Oxoglutarate <=> 3-(Imidazol-4-yl)-2-oxopropyl phosphate + L-Glutamate (R03243, EC 2.6.1.9). Catalysed by histidinol-phosphate aminotransferase: hisC (HSBAA_55000), HSBAA_09600.
8. L-Histidinol phosphate => L-Histidinol. Reaction R03013. No gene is listed for this step.
9. L-Histidinol => L-Histidinal. L-Histidinol + NAD+ <=> L-Histidinal + NADH + H+ (R03012, EC 1.1.1.23). Catalysed by histidinol dehydrogenase: hisD (HSBAA_24330).
10. L-Histidinal => L-Histidine. L-Histidinal + H2O + NAD+ <=> L-Histidine + NADH + H+ (R01163, EC 1.1.1.23). Catalysed by histidinol dehydrogenase: hisD.

Further reactions:
* Imidazole-4-acetaldehyde => Imidazole-4-acetate. Imidazole-4-acetaldehyde + NAD+ + H2O <=> Imidazole-4-acetate + NADH + H+ (R04065, EC 1.2.1.3). Catalysed by aldehyde dehydrogenase (NAD+): HSBAA_48450.

Name of this pathway: Histidine metabolism - Vreelandella sulfidaeris
KEGG pathway hsr00340
Class: Metabolism > Amino acid metabolism

Modules complete in this genome:
* Histidine biosynthesis, PRPP => histidine (M00026)
